Organism: Coprococcus comes FDAARGOS 1339, genome GCF_016904155.1 (Clostridia); 5 of 11 orthologous groups of one pathway present.

- Cdd, Cytidine deaminase (COG0295; EC 3.5.4.5): I6K69_RS05460 (WP_022220843.1, 140 aa)
- Upp, Uracil phosphoribosyltransferase (COG0035; EC 2.4.2.9): I6K69_RS10250 (WP_022220333.1, 209 aa)
- Udk, Uridine kinase (COG0572; EC 2.7.1.48): I6K69_RS03930 (WP_008374896.1, 557 aa)
- Udp, Uridine phosphorylase (COG2820; EC 2.4.2.3): I6K69_RS05470 (WP_022220841.1, 257 aa), I6K69_RS07800 (WP_022219926.1, 255 aa)
- URH1, Pyrimidine-specific ribonucleoside hydrolase (COG1957; EC 3.2.2.8): I6K69_RS15180 (WP_008369733.1, 295 aa)
Not found in this genome: SsnA (COG0402), PyrR (COG2065), DeoA (COG0213), NrdB (COG0208), NrdA (COG0209), Tdk (COG1435)

Pathway or system: Pyrimidine salvage.
